One subsystem of 2029117.3 (emmamglass/ProbioticsAndWomensHealth), a genome-scale metabolic model of Vandammella animalimorsus: 19 reactions and 27 genes.
The model file names no subsystems; reactions are grouped by the subsystem or pathway that their identifiers have in BiGG, VMH, KEGG or MetaCyc, so a group may be only a fragment of its pathway.
Identifiers like dfc:DFI_08260 are KEGG genes, often of other species, which seem to stand in for this genome's matching genes.

- L-Tyrosine + 2-Oxoglutarate <=> p-hydroxyphenylpyruvate + L-Glutamate in the cytosol. Tyrosine Transaminase (EC 2.6.1.1, 2.6.1.5, 2.6.1.57), encoded by dfc:DFI_08260 or amon:H9L24_05270 or vit:ADP71_33620 or dia:Dtpsy_2532 or pmut:DPM13_18890.
- O2 + p-hydroxyphenylpyruvate => Homogentisate + CO2 in the cytosol. 4-Hydroxyphenylpyruvate-Dioxygenase-Rxn.E (EC 1.13.11.27), encoded by ctt:CtCNB1_3836.
- 2-Octaprenyl-3-methyl-5-hydroxy-6-methoxy-1,4-benzoquinone + S-Adenosyl-L-methionine <=> S-Adenosyl-homocysteine + Ubiquinone-8 + 3 H+ in the cytosol. R05614 (EC 2.1.1.64), encoded by snn:EWH46_03545 or ccn:H924_05950 or ret:RHE_CH02423 or dih:G7047_00325 or dcb:C3Y92_02470 or azl:AZL_f01750.
- 2-Octaprenyl-6-hydroxyphenol + S-Adenosyl-L-methionine <=> 2-Octaprenyl-6-methoxyphenol + S-Adenosyl-homocysteine + H+ in the cytosol. S-Adenosyl-L-Methionine:3-(All-Trans-Octaprenyl)Benzene-1,2-Diol 2-O-Methyltransferase (EC 2.1.1.222), encoded by snn:EWH46_03545 or ccn:H924_05950 or ret:RHE_CH02423 or dih:G7047_00325 or dcb:C3Y92_02470 or azl:AZL_f01750.
- 3-Polyprenylcatechol + S-Adenosyl-L-methionine <=> 2-Polyprenyl-6-methoxyphenol + S-Adenosyl-homocysteine + H+ in the cytosol. S-Adenosyl-L-Methionine:3-Polyprenylcatechol 1-O-Methyltransferase; (EC 2.1.1.-, 2.1.1.222), encoded by snn:EWH46_03545 or ccn:H924_05950 or ret:RHE_CH02423 or dih:G7047_00325 or dcb:C3Y92_02470 or azl:AZL_f01750.
- 2-Polyprenyl-3-methyl-5-hydroxy-6-methoxy-1,4-benzoquinone + S-Adenosyl-L-methionine <=> S-Adenosyl-homocysteine + Q in the cytosol. R08781 (EC 2.1.1.114, 2.1.1.64), encoded by snn:EWH46_03545 or ccn:H924_05950 or ret:RHE_CH02423 or dih:G7047_00325 or dcb:C3Y92_02470 or azl:AZL_f01750.
- 2-Polyprenyl-6-methoxy-1,4-benzoquinone + S-Adenosyl-L-methionine <=> 2-Polyprenyl-3-methyl-6-methoxy-1,4-benzoquinone + S-Adenosyl-homocysteine + H+ in the cytosol. R08774 (EC 2.1.1.201), encoded by nml:Namu_0972 or lyk:FLP23_01550 or rsb:RS694_15870.
- 2dmmq7 + S-Adenosyl-L-methionine <=> S-Adenosyl-homocysteine + H+ + mql7 in the cytosol. S-Adenosyl-L-Methione:Demethylmenaquinone Methyltransferase (EC 2.1.1.163), encoded by nml:Namu_0972 or lyk:FLP23_01550 or rsb:RS694_15870.
- Demethylmenaquinol + S-Adenosyl-L-methionine <=> S-Adenosyl-homocysteine + H+ + Menaquinol in the cytosol. S-adenosyl-L-methione:demethylmenaquinol methyltransferase (EC 2.1.1.163), encoded by nml:Namu_0972 or lyk:FLP23_01550 or rsb:RS694_15870.
- mql7 + NADH + H+ <=> Menaquinol + NAD in the cytosol. Nadh:Menaquinone Oxidoreductase (EC 1.6.5.2), encoded by dat:HRM2_16600 or psty:BFS30_15955 or esj:SJ05684_b55300.
- NADPH + O2 + 2-Polyprenyl-3-methyl-6-methoxy-1,4-benzoquinone <=> 2-Polyprenyl-3-methyl-5-hydroxy-6-methoxy-1,4-benzoquinone + H2O + NADP in the cytosol. R08775 (EC 1.14.13.-), encoded by haxi:HAALTHF_26530n.
- 2-Octaprenyl-6-methoxy-1,4-benzoquinone + S-Adenosyl-L-methionine => 2-Octaprenyl-3-methyl-6-methoxy-1,4-benzoquinone + S-Adenosyl-homocysteine + H+ in the cytosol. rxn03397_c (EC 2.1.1.201), encoded by nml:Namu_0972 or lyk:FLP23_01550 or rsb:RS694_15870.
- Demethylphylloquinone + S-Adenosyl-L-methionine => Vitamin K1 + S-Adenosyl-homocysteine + H+ in the cytosol. rxn04674 (EC 2.1.1.163), encoded by nml:Namu_0972 or lyk:FLP23_01550 or rsb:RS694_15870.
- 1,4-Dihydroxy-2-naphthoyl-CoA + H2O => 1-4-Dihydroxy-2-naphthoate + CoA + H+ in the cytosol. 1,4-dihydroxy-2-naphthoyl-CoA hydrolase (EC 3.1.2.28), encoded by ney:NCS13_1_0163 or acio:EAG14_21350.
- 2-Octaprenylphenol + NADPH + O2 + H+ => 2-Octaprenyl-6-hydroxyphenol + H2O + NADP in the cytosol. rxn03394 (EC 1.14.13.-), encoded by aav:Aave_0885 or pcq:PcP3B5_32330.
- 2-Polyprenylphenol + NADPH + O2 + H+ <=> H2O + NADP + 3-Polyprenylcatechol in the cytosol. 2-polyprenylphenol,NADPH:oxygen oxidoreductase (6-hydroxylating), encoded by aav:Aave_0885 or pcq:PcP3B5_32330.
- 4-Hydroxybenzoyl-CoA + H2O => CoA + H+ + 4-Hydroxybenzoate in the cytosol. 4-Hydroxybenzoyl-CoA hydrolase (EC 3.1.2.23), encoded by msx:AU14_00735 or rin:ACS15_5525.
- 4-Hydroxybenzoate + Farnesylfarnesylgeraniol => 3-Octaprenyl-4-hydroxybenzoate + PPi + H+ in the cytosol. All-Trans-Octaprenyl-Diphosphate:4-Hydroxybenzoate 3-Octaprenyltransferase (EC 2.5.1.-, 2.5.1.39), encoded by pos:DT070_04640 or simp:C6571_05465.
- Polyprenyl diphosphate + 4-Hydroxybenzoate <=> 4-Hydroxy-3-polyprenylbenzoate + PPi + H+ in the cytosol. Polyisopentenylpyrolinate:4-hydroxybenzoate nonaprenyltransferase (EC 2.5.1.-, 2.5.1.39), encoded by pos:DT070_04640 or simp:C6571_05465.

Subsystem: Ubiquinone and other terpenoid-quinone biosynthesis